GDP-L-fucose biosynthesis via de novo pathway in Sediminibacterium goheungense

Class: Nucleotide-sugar biosynthesis. Proteins placed by automatic annotation (unreviewed entries).

Sub-pathway: GDP-L-fucose from GDP-alpha-D-mannose
Step 2 of 2: GDP-L-fucose synthase (EC 1.1.1.271). Genes: fcl (BC659_2213, A0A4V3C4Q9)
  GDP-beta-L-fucose + NADP(+) = GDP-4-dehydro-alpha-D-rhamnose + NADPH + H(+) [RHEA:18885]
